Organism: Zootermopsis nevadensis. Proteins placed by automatic annotation (unreviewed entries).

Member: sulfate adenylyltransferase (EC 2.7.7.4). Genes: L798_04891 (A0A067RA86)
  sulfate + ATP + H(+) = adenosine 5'-phosphosulfate + diphosphate [RHEA:18133]

Pathway: sulfate assimilation (sulfur metabolism) in Zootermopsis nevadensis.
